Ribosome - Novibacillus thermophilus
KEGG pathway ntr03010
Organism: Novibacillus thermophilus (Prokaryotes > Bacteria > Bacilli > Novibacillus)
Derived from the reference map by orthology, which does not show that the pathway is active here.
Class: Genetic Information Processing > Translation

[Genes]
B0W44_13705: 30S ribosomal protein S1 [K02945]
B0W44_07645: hypothetical protein [K02945]
B0W44_15025: 30S ribosomal protein S2 [K02967]
B0W44_00710: 30S ribosomal protein S3 [K02982]
B0W44_10295: 30S ribosomal protein S4 [K02986]
B0W44_00765: 30S ribosomal protein S5 [K02988]
B0W44_17625: 30S ribosomal protein S6 [K02990]
B0W44_00660: 30S ribosomal protein S7 [K02992]
B0W44_00750: 30S ribosomal protein S8 [K02994]
B0W44_00860: 30S ribosomal protein S9 [K02996]
B0W44_00675: 30S ribosomal protein S10 [K02946]
B0W44_00815: 30S ribosomal protein S11 [K02948]
B0W44_00655: 30S ribosomal protein S12 [K02950]
B0W44_00810: 30S ribosomal protein S13 [K02952]
rpsN (B0W44_00745): 30S ribosomal protein S14 [K02954]
B0W44_14925: 30S ribosomal protein S15 [K02956]
B0W44_07105: 30S ribosomal protein S16 [K02959]
B0W44_00725: 30S ribosomal protein S17 [K02961]
B0W44_17615: 30S ribosomal protein S18 [K02963]
B0W44_00700: 30S ribosomal protein S19 [K02965]
B0W44_05585: 30S ribosomal protein S20 [K02968]
B0W44_05710: 30S ribosomal protein S21 [K02970]
B0W44_00620: 50S ribosomal protein L1 [K02863]
B0W44_00695: 50S ribosomal protein L2 [K02886]
B0W44_00680: 50S ribosomal protein L3 [K02906]
B0W44_00685: 50S ribosomal protein L4 [K02926]
B0W44_00740: 50S ribosomal protein L5 [K02931]
B0W44_00755: 50S ribosomal protein L6 [K02933]
B0W44_00630: 50S ribosomal protein L7/L12 [K02935]
B0W44_17595: 50S ribosomal protein L9 [K02939]
B0W44_00625: 50S ribosomal protein L10 [K02864]
B0W44_00615: 50S ribosomal protein L11 [K02867]
B0W44_00855: 50S ribosomal protein L13 [K02871]
B0W44_00730: 50S ribosomal protein L14 [K02874]
B0W44_00775: 50S ribosomal protein L15 [K02876]
B0W44_00715: 50S ribosomal protein L16 [K02878]
B0W44_00825: 50S ribosomal protein L17 [K02879]
B0W44_00760: 50S ribosomal protein L18 [K02881]
B0W44_07130: 50S ribosomal protein L19 [K02884]
B0W44_03045: 50S ribosomal protein L20 [K02887]
B0W44_04800: 50S ribosomal protein L21 [K02888]
B0W44_00705: 50S ribosomal protein L22 [K02890]
B0W44_00690: 50S ribosomal protein L23 [K02892]
B0W44_00735: 50S ribosomal protein L24 [K02895]
B0W44_00275: 50S ribosomal protein L25/general stress protein Ctc [K02897]
B0W44_04810: 50S ribosomal protein L27 [K02899]
B0W44_06980: 50S ribosomal protein L28 [K02902]
B0W44_00720: 50S ribosomal protein L29 [K02904]
B0W44_00770: 50S ribosomal protein L30 [K02907]
B0W44_17115: 50S ribosomal protein L31 [K02909]
B0W44_07040: 50S ribosomal protein L32 [K02911]
B0W44_00595: 50S ribosomal protein L33 [K02913]
B0W44_17705: 50S ribosomal protein L34 [K02914]
B0W44_03040: 50S ribosomal protein L35 [K02916]
B0W44_00805: 50S ribosomal protein L36 [K02919]
B0W44_00650: ribosomal protein L7Ae-like protein [K07590]
B0W44_00795: hypothetical protein [K02875]
B0W44_09235: 16S ribosomal RNA [K01977]
B0W44_00135: 16S ribosomal RNA [K01977]
B0W44_00910: 16S ribosomal RNA [K01977]
B0W44_00925: 23S ribosomal RNA [K01980]
B0W44_01860: 23S ribosomal RNA [K01980]
rrf (B0W44_00145): 5S ribosomal RNA [K01985]
